L-histidine degradation into L-glutamate in Streptomonospora nanhaiensis

Class: Amino-acid degradation. Proteins placed by automatic annotation (unreviewed entries).

Sub-pathway: N-formimidoyl-L-glutamate from L-histidine
Step 1 of 3: histidine ammonia-lyase (EC 4.3.1.3). Genes: HNR12_005175 (A0A853BUC7)
  L-histidine = trans-urocanate + NH4(+) [RHEA:21232]
Step 2 of 3: urocanate hydratase (EC 4.2.1.49). Genes: hutU (HNR12_005176, A0A853BSZ7)
  4-imidazolone-5-propanoate = trans-urocanate + H2O [RHEA:13101]
Step 3 of 3: imidazolonepropionase (EC 3.5.2.7). Genes: hutI (HNR12_005179, A0A853BXL2)
  4-imidazolone-5-propanoate + H2O = N-formimidoyl-L-glutamate [RHEA:23660]
